Organism: Corynebacterium lactis RW2-5. Proteins placed by automatic annotation (unreviewed entries).

Sub-pathway: thiamine phosphate from 4-amino-2-methyl-5-diphosphomethylpyrimidine and 4-methyl-5-(2-phosphoethyl)-thiazole
Step 1 of 1: thiamine phosphate synthase (EC 2.5.1.3). Genes: thiE (CLAC_10530, A0A0K2H1W4)
  4-methyl-5-(2-phosphooxyethyl)-thiazole + 4-amino-2-methyl-5-(diphosphooxymethyl)pyrimidine + H(+) = thiamine phosphate + diphosphate [RHEA:22328]
  2-(2-carboxy-4-methylthiazol-5-yl)ethyl phosphate + 4-amino-2-methyl-5-(diphosphooxymethyl)pyrimidine + 2 H(+) = thiamine phosphate + CO2 + diphosphate [RHEA:47848]
  2-[(2R,5Z)-2-carboxy-4-methylthiazol-5(2H)-ylidene]ethyl phosphate + 4-amino-2-methyl-5-(diphosphooxymethyl)pyrimidine + 2 H(+) = thiamine phosphate + CO2 + diphosphate [RHEA:47844]
Step 1 of 1: thiamine phosphate synthase (EC 2.5.1.3); hydroxymethylpyrimidine kinase (EC 2.7.1.49); phosphooxymethylpyrimidine kinase (EC 2.7.4.7). Genes: CLAC_06665 (A0A0K2H0B2)
  2-(2-carboxy-4-methylthiazol-5-yl)ethyl phosphate + 4-amino-2-methyl-5-(diphosphooxymethyl)pyrimidine + 2 H(+) = thiamine phosphate + CO2 + diphosphate [RHEA:47848]
  4-methyl-5-(2-phosphooxyethyl)-thiazole + 4-amino-2-methyl-5-(diphosphooxymethyl)pyrimidine + H(+) = thiamine phosphate + diphosphate [RHEA:22328]
  2-[(2R,5Z)-2-carboxy-4-methylthiazol-5(2H)-ylidene]ethyl phosphate + 4-amino-2-methyl-5-(diphosphooxymethyl)pyrimidine + 2 H(+) = thiamine phosphate + CO2 + diphosphate [RHEA:47844]
  4-amino-5-hydroxymethyl-2-methylpyrimidine + ATP = 4-amino-2-methyl-5-(phosphooxymethyl)pyrimidine + ADP + H(+) [RHEA:23096]
  4-amino-2-methyl-5-(phosphooxymethyl)pyrimidine + ATP = 4-amino-2-methyl-5-(diphosphooxymethyl)pyrimidine + ADP [RHEA:19893]

Sub-pathway: thiamine diphosphate from thiamine phosphate
Step 1 of 1: thiamine-phosphate kinase (EC 2.7.4.16). Genes: thiL (CLAC_05010, A0A0K2GZG2)
  thiamine phosphate + ATP = thiamine diphosphate + ADP [RHEA:15913]

Not placed at a step:
Member: glycine oxidase (EC 1.4.3.19). Genes: CLAC_10525 (A0A0K2H2T0)
  glycine + O2 + H2O = glyoxylate + H2O2 + NH4(+) [RHEA:11532]
Member: phosphomethylpyrimidine synthase (EC 4.1.99.17). Genes: thiC (CLAC_04080, A0A0K2GZ07)
  5-amino-1-(5-phospho-beta-D-ribosyl)imidazole + S-adenosyl-L-methionine = 4-amino-2-methyl-5-(phosphooxymethyl)pyrimidine + CO + 5'-deoxyadenosine + formate + L-methionine + 3 H(+) [RHEA:24840]
Member: thiazole synthase (EC 2.8.1.10). Genes: thiG (CLAC_10515, A0A0K2H1X1)
  [ThiS sulfur-carrier protein]-C-terminal-Gly-aminoethanethioate + 2-iminoacetate + 1-deoxy-D-xylulose 5-phosphate = [ThiS sulfur-carrier protein]-C-terminal Gly-Gly + 2-[(2R,5Z)-2-carboxy-4-methylthiazol-5(2H)-ylidene]ethyl phosphate + 2 H2O + H(+) [RHEA:26297]

Pathway: thiamine diphosphate biosynthesis (cofactor biosynthesis) in Corynebacterium lactis RW2-5.
